Glycerol fermentation in Ceratobasidium theobromae

Class: Polyol metabolism. Proteins placed by automatic annotation (unreviewed entries).

Sub-pathway: glycerone phosphate from glycerol (oxidative route)
Step 2 of 2: glycerone kinase (EC 2.7.1.29); triokinase (EC 2.7.1.28). Genes: CTheo_2093 (A0A5N5QRS2)
  dihydroxyacetone + ATP = dihydroxyacetone phosphate + ADP + H(+) [RHEA:15773]
  D-glyceraldehyde + ATP = D-glyceraldehyde 3-phosphate + ADP + H(+) [RHEA:13941]
